One subsystem of EMBL GEMs Beijerinckia indica subsp indica ATCC 9039, a genome-scale metabolic model of Beijerinckia indica subsp indica ATCC 9039: 11 reactions and 13 genes.
The model file names no subsystems; reactions are grouped by the subsystem or pathway that their identifiers have in BiGG, VMH, KEGG or MetaCyc, so a group may be only a fragment of its pathway.

1. Acetate kinase, EC 2.7.2.15
   Acetate + ATP ⇌ Acetyl phosphate + ADP  (cytosol)
   Genes: WP_012383213.1

2. Phosphotransacetylase, EC 2.3.1.8
   Acetyl-CoA + Phosphate ⇌ Acetyl phosphate + CoA  (cytosol)
   Genes: WP_012385415.1

3. Acetyl-CoA synthetase, EC 6.2.1.1
   Acetate + ATP + CoA → Acetyl-CoA + AMP + Diphosphate  (cytosol)
   Genes: WP_012383070.1

4. Succinyl-CoA:acetate CoA transferase, EC 2.8.3.18
   Acetate + Succinyl-CoA ⇌ Acetyl-CoA + Succinate  (cytosol)
   Genes: WP_012383774.1

5. Aldose reductase (acetol)
   Acetol + H+ + NADPH → (S)-Propane-1,2-diol + NADP+  (cytosol)

6. D-Lactaldehyde NAD+ oxidoreductase (glutathione-formylating)
   Reduced glutathione + D-Lactaldehyde + NAD+ ⇌ H+ + (R)-S-Lactoylglutathione + NADH  (cytosol)
   Genes: WP_012385455.1

7. D-lactate dehydrogenase, EC 1.1.1.28
   D-Lactate + NAD+ ⇌ H+ + NADH + Pyruvate  (cytosol)
   Genes: WP_012386356.1

8. Pyruvate decarboxylase, EC 4.1.1.1
   H+ + Pyruvate → Acetaldehyde + CO2  (cytosol)
   Genes: WP_012384779.1 or WP_012386294.1

9. Alcohol dehydrogenase  reverse rxn  acetaldehyde   ethanol, EC 1.1.1.71
   Acetaldehyde + H+ + NADH → Ethanol + NAD+  (cytosol)
   Genes: WP_012383781.1

10. Alcohol dehydrogenase (ethanol), EC 1.1.1.71
   Ethanol + NAD+ ⇌ Acetaldehyde + H+ + NADH  (cytosol)
   Genes: WP_012383189.1 or WP_012383781.1 or WP_012385455.1 or WP_041777891.1

11. Oxaloacetate decarboxylase, EC 4.1.1.3
   H+ + Oxaloacetate → CO2 + Pyruvate  (cytosol)
   Genes: WP_012383637.1 or WP_012385789.1

Subsystem: Pyruvate metabolism